A KEGG organism pathway
Organism: Gottschalkia acidurici (Prokaryotes > Bacteria > other Bacillota > Gottschalkia)
Projected from a reference pathway through KEGG orthologs, so not all of it need apply to this organism.

Reactions
* D-Glucose 1-phosphate <=> D-Glucose 6-phosphate (R08639, EC 5.4.2.2). Catalysed by phosphoglucomutase: pgcA (Curi_c02210).

Name of this pathway: Streptomycin biosynthesis - Gottschalkia acidurici
KEGG pathway cad00521
Class: Metabolism > Biosynthesis of other secondary metabolites
